(S)-3-hydroxy-3-methylglutaryl-CoA degradation in Ascaris suum

Class: Metabolic intermediate metabolism. Proteins placed by automatic annotation (unreviewed entries).

Sub-pathway: acetoacetate from (S)-3-hydroxy-3-methylglutaryl-CoA
Step 1 of 1: hydroxymethylglutaryl-CoA lyase (EC 4.1.3.4). Genes: F1LBF3
  (3S)-3-hydroxy-3-methylglutaryl-CoA = acetoacetate + acetyl-CoA [RHEA:24404]
